NAD(+) biosynthesis in Dokdonella fugitiva

Class: Cofactor biosynthesis. Proteins placed by automatic annotation (unreviewed entries).

Sub-pathway: quinolinate from L-kynurenine
Step 1 of 3: kynurenine 3-monooxygenase (EC 1.14.13.9). Genes: kmo (EV148_106202, A0A4R2I7J3)
  L-kynurenine + NADPH + O2 + H(+) = 3-hydroxy-L-kynurenine + NADP(+) + H2O [RHEA:20545]
Step 2 of 3: kynureninase (EC 3.7.1.3). Genes: kynU (EV148_102149, A0A4R2IDZ0)
  L-kynurenine + H2O = anthranilate + L-alanine + H(+) [RHEA:16813]
  3-hydroxy-L-kynurenine + H2O = 3-hydroxyanthranilate + L-alanine + H(+) [RHEA:25143]
Step 2 of 3: kynureninase (EC 3.7.1.3). Genes: kynU (FHW12_002145, A0A839F6X1)
  3-hydroxy-L-kynurenine + H2O = 3-hydroxyanthranilate + L-alanine + H(+) [RHEA:25143]
  L-kynurenine + H2O = anthranilate + L-alanine + H(+) [RHEA:16813]
Step 3 of 3: 3-hydroxyanthranilate 3,4-dioxygenase (EC 1.13.11.6). Genes: nbaC (EV148_102143, A0A4R2ICC7), nbaC (FHW12_002140, A0A839EZY3)
  3-hydroxyanthranilate + O2 = (2Z,4Z)-2-amino-3-carboxymuconate 6-semialdehyde [RHEA:17953]

Sub-pathway: nicotinate D-ribonucleotide from quinolinate
Step 1 of 1: nicotinate-nucleotide diphosphorylase (carboxylating) (EC 2.4.2.19). Genes: EV148_102415 (A0A4R2ID30), FHW12_002413 (A0A839F2W6)
  nicotinate beta-D-ribonucleotide + CO2 + diphosphate = quinolinate + 5-phospho-alpha-D-ribose 1-diphosphate + 2 H(+) [RHEA:12733]

Sub-pathway: deamido-NAD(+) from nicotinate D-ribonucleotide
Step 1 of 1: nicotinate-nucleotide adenylyltransferase (EC 2.7.7.18). Genes: nadD (EV148_108128, A0A4V2S1X8), nadD (FHW12_001164, A0A839EWG6)
  nicotinate beta-D-ribonucleotide + ATP + H(+) = deamido-NAD(+) + diphosphate [RHEA:22860]

Sub-pathway: NAD(+) from deamido-NAD(+) (L-Gln route)
Step 1 of 1: NAD(+) synthase (glutamine-hydrolyzing) (EC 6.3.5.1). Genes: nadE (EV148_10130, A0A4R2IIS7), nadE (FHW12_002601, A0A839F4B1)
  deamido-NAD(+) + L-glutamine + ATP + H2O = L-glutamate + AMP + diphosphate + NAD(+) + H(+) [RHEA:24384]
